Organism: Solanum tuberosum
Source: MapMan bin assignment (PLAZA 5.0)

Genes assigned to this bin (2):
- LOC102593817 (mitogen-activated protein kinase kinase 2)
- PGSC0003DMG403005720

MapMan bin: Cell cycle organisation > cytokinesis > phragmoplast disassembly > NACK-PQR signalling pathway > MAPK-kinase (NQK/ANQ)
Identifier: 13.4.4.1.3
Parent bin: Cell cycle organisation > cytokinesis > phragmoplast disassembly > NACK-PQR signalling pathway
